Nicotine effect on chromaffin cells
Bos taurus pathway, WikiPathways WP1603
This pathway was inferred from Homo sapiens pathway WP1603.gpml (WP1603_r140126) with a 100.0% conversion rate.
Classified as: nicotine drug pathway; chromaffin cell

Nicotine is an alkaloid found in tobacco plants. It is a substance that acts as a stimulant in humans and is one of the main factors responsible for tobacco dependence. When nicotine enters the body, it is distributed quickly through the bloodstream, and it can cross the blood-brain barrier to enter the central nervous system (CNS). It binds to two main types of nicotinic acetylcholine receptors: the ganglion type and the CNS type.

In chromaffin cells in the adrenal medulla, nicotine binds to the ganglion-type nicotinic acetylcholine receptor, which is composed of alpha 3 (CHRNA3) and beta 4 (CHRNB4) subunits. By binding to the receptors, nicotine causes cell depolarization and an influx of calcium through voltage dependent calcium channels. Calcium triggers the release of epinephrine from the chromaffin vesicles into the bloodstream, which leads to increased heart rate and blood pressure and elevation of blood glucose level.

Sources: PharmGKB Nicotine in Chromaffin Cells, Wikipedia:Nicotine

Interactions (the order is not curated; it follows the arrows of the diagram):
1. Ca²⁺ is linked to Ca²⁺ (catalysed by (CACNA1G, CACNA1C))
2. Ca²⁺ -> Epinephrine
3. Epinephrine is linked to Epinephrine
4. Epinephrine -> Increased heart rate Increased blood pressure Raise glucose level (dashed line)
5. Nicotine binds (CHRNB4, CHRNA3)
6. Na⁺ is linked to Na⁺ (catalysed by (CHRNB4, CHRNA3))
7. Na⁺ -> (CACNA1G, CACNA1C) (dashed line)
8. K⁺ is linked to K⁺ (catalysed by (CHRNB4, CHRNA3))

Genes and proteins (4): CHRNB4, CACNA1G, CACNA1C, CHRNA3

Metabolites: Na⁺, K⁺, Nicotine, Ca²⁺, Epinephrine

Diagram labels: Chromaffin cell; Bloodstream; Vesicle